One subsystem of EMBL GEMs Mannheimia succiniciproducens MBEL55E, a genome-scale metabolic model of Mannheimia succiniciproducens MBEL55E: 6 reactions and 7 genes.
The model file names no subsystems; reactions are grouped by the subsystem or pathway that their identifiers have in BiGG, VMH, KEGG or MetaCyc, so a group may be only a fragment of its pathway.

- L-Alanine <-> D-Alanine in the cytosol. Alanine racemase (EC 5.1.1.1), encoded by WP_011200356.1.
- 2-Oxoglutarate + L-Alanine <-> L-Glutamate + Pyruvate in the cytosol. L-alanine transaminase (EC 2.6.1.2), encoded by WP_011200422.1 or WP_011200962.1.
- 2-Oxoglutarate + L-Aspartate <-> L-Glutamate + Oxaloacetate in the cytosol. Aspartate transaminase (EC 2.6.1.1), encoded by WP_011200207.1.
- 4-Phospho-L-aspartate + H+ + NADPH -> L-Aspartate 4-semialdehyde + NADP+ + Phosphate in the cytosol. Aspartate semialdehyde dehydrogenase  irreversible (EC 1.2.1.11), encoded by WP_011199190.1.
- L-Aspartate + ATP + Ammonium -> AMP + L-Asparagine + H+ + Diphosphate in the cytosol. Asparagine synthetase (EC 6.3.1.1), encoded by WP_011199220.1.
- L-Aspartate -> Fumarate + Ammonium in the cytosol. L-aspartase (EC 4.3.1.1), encoded by WP_011201142.1.

Genes: WP_011200356.1, WP_011200422.1, WP_011200962.1, WP_011199190.1, WP_011199220.1, WP_011201142.1, WP_011200207.1

Subsystem: Alanine and Aspartate Metabolism